# Bacterial chemotaxis - Candidatus Thiocaldithrix dubininis
KEGG pathway tdu02030
Organism: Candidatus Thiocaldithrix dubininis (Prokaryotes > Bacteria > other Gammaproteobacteria > Thiocaldithrix)
Projected from a reference pathway through KEGG orthologs, so not all of it need apply to this organism.
Class: Cellular Processes > Cell motility

[Genes]
- QJT80_07165: CheR family methyltransferase [K13924; EC 2.1.1.80, 3.1.1.61]
